EMBL GEMs Brevundimonas naejangsanensis B1, a genome-scale metabolic model of Brevundimonas naejangsanensis B1: subsystems with one or two reactions
The model file names no subsystems; reactions are grouped by the subsystem or pathway that their identifiers have in BiGG, VMH, KEGG or MetaCyc, so a group may be only a fragment of its pathway.

Aromatic Compounds Degradation, B Ketoadipate pathway
1. 3-oxoadipate CoA-transferase (3OADPCOAT), EC 2.8.3.6
   Succinyl-CoA + 3-Oxoadipate → 3-Oxoadipyl-CoA + Succinate  (cytosol)

Benzoate degradation
1. 3-oxoadipyl-CoA thiolase (3OXCOAT), EC 2.3.1.174
   Coenzyme A + 3-Oxoadipyl-CoA → Acetyl-CoA + Succinyl-CoA  (cytosol)
   Genes: WP_025978665.1

Carbohydrate Metabolism
1. Acetolactate decarboxylase (ACLDC), EC 4.1.1.5
   (S)-2-Acetolactate + H+ → CO2 + R Acetoin  (cytosol)

Nucleotides and nucleic acids
1. Deoxycytidine kinase (ADADir), EC 2.7.1.145, 2.7.1.213, 2.7.1.74
   ATP + Deoxycytidine → ADP + DCMP + H+  (cytosol)
2. Phosphoribosylformylglycinamidine synthase (PRFGS_1), EC 6.3.5.3
   ATP + N2-Formyl-N1-(5-phospho-D-ribosyl)glycinamide + L-Glutamine + H2O → ADP + 2-(Formamido)-N1-(5-phospho-D-ribosyl)acetamidine + L-Glutamate + 2 H+ + Phosphate  (cytosol)
   Genes: WP_025977839.1 and WP_025977844.1 and WP_025977847.1

Nucleotides
1. Adenylate kinase (d form) (ADKd)
   DAMP + DATP ⇌ 2 DADP  (cytosol)
   Genes: WP_024353163.1
2. Sulfate adenylyltransferase (SADT), EC 2.7.7.4
   ATP + H+ + Sulfate → Adenosine 5'-phosphosulfate + Diphosphate  (cytosol)
   Genes: WP_025978704.1 and WP_025978705.1

Coenzymes and prosthetic groups
1. 4 amino 5 hydroxymethyl 2 methylpyrimidine synthetase (AHMMPS_1)
   5-amino-1-(5-phospho-D-ribosyl)imidazole + H2O → 4-Amino-5-hydroxymethyl-2-methylpyrimidine + Glycolaldehyde + 0.5 O2 + Phosphate  (cytosol)
   Genes: WP_051582067.1

Purine metabolism (De novo)
1. Phosphoribosylaminoimidazole carboxylase  ATP dependent (AIRC1)
   5-amino-1-(5-phospho-D-ribosyl)imidazole + ATP + CO2 + H2O → 5-amino-1-(5-phospho-D-ribosyl)imidazole-4-carboxylate + ADP + 2 H+ + Phosphate  (cytosol)
   Genes: WP_025978177.1 and WP_025978178.1

IMP Biosynthesis
1. Phosphoribosylaminoimidazole carboxylase (AIRCr), EC 4.1.1.21
   5-amino-1-(5-phospho-D-ribosyl)imidazole + CO2 ⇌ 5-amino-1-(5-phospho-D-ribosyl)imidazole-4-carboxylate + H+  (cytosol)
   Genes: WP_025978177.1 and WP_025978178.1

TCA cycle
1. Pyruvate dehydrogenase (dihydrolipoamide dehydrogenase) reversible (PDHcr), EC 1.8.1.4
   Nicotinamide adenine dinucleotide + Dihydrolipoamide → H+ + Nicotinamide adenine dinucleotide - reduced + Lipoamide  (cytosol)
   Genes: WP_025976893.1
2. Oxoglutarate dehydrogenase (lipoamide) (AKGDa), EC 1.2.4.2
   2-Oxoglutarate + H+ + Lipoamide ⇌ CO2 + S Succinyldihydrolipoamide  (cytosol)
   Genes: WP_025976307.1

Stickland Reaction
1. D-alanine transaminase (ALATA_D), EC 2.6.1.21
   2-Oxoglutarate + D-Alanine ⇌ D-Glutamate + Pyruvate  (cytosol)
   Genes: WP_025976989.1

Redox Metabolism
1. Aldehyde dehydrogenase  formaldehyde  NAD (ALDD1), EC 1.2.1.46
   Formaldehyde + H2O + Nicotinamide adenine dinucleotide → Formate + 2 H+ + Nicotinamide adenine dinucleotide - reduced  (cytosol)
   Genes: WP_025977741.1 or WP_025978260.1

Tryptophan metabolism
1. Aldehyde dehydrogenase (indole-3-acetaldehyde, NAD) (ALDD20x), EC 1.2.1.3
   H2O + Nicotinamide adenine dinucleotide + Indole 3 acetaldehyde → 2 H+ + Nicotinamide adenine dinucleotide - reduced + Indole 3 acetate  (cytosol)
   Genes: WP_082891419.1
2. Tryptophan transaminase (TRPTA), EC 2.6.1.27
   2-Oxoglutarate + L-Tryptophan ⇌ L-Glutamate + Indolepyruvate  (cytosol)
   Genes: WP_025977455.1 or WP_025978251.1

Urea cycle/amino group metabolism
1. Arginase (ARGN), EC 3.5.3.1
   L-Arginine + H2O → Ornithine + Urea  (cytosol)
   Genes: WP_051582144.1

Aromatic Compound degradation
1. Benzoylsuccinyl-CoA thiolase (BSCT)
   Coenzyme A + 4 H+ + O-Succinylbenzoyl-CoA ⇌ Succinyl-CoA + Benzoyl-CoA  (cytosol)
2. Succinyl:benzoate CoA transferase (SUCBZT1)
   4 H+ + Succinyl-CoA + Benzoate ⇌ Succinate + Benzoyl-CoA  (cytosol)

Cellulose Metabolism
1. Cellobiose phosphorylase (CEPA), EC 2.4.1.20
   Phosphate + Cellobiose ⇌ D-Glucose 1-phosphate + D-Glucose  (cytosol)

cyanophycin metabolism
1. Cyanophycinase (CYPHYC)
   2 H2O + Cyanophycin (multi-Larginyl-poli [L--aspartic acid]) polimer (n+2) → L-Arginine + L-Aspartate + Cyanophycin (multi-Larginyl-poli [L--aspartic acid]) polimer (n)  (cytosol)
   Genes: WP_025977311.1
2. Cyanophycin sinthetase (CYPHYS)
   L-Arginine + L-Aspartate + 2 ATP + Cyanophycin (multi-Larginyl-poli [L--aspartic acid]) polimer (n) → 2 ADP + 2 H+ + 2 Phosphate + Cyanophycin (multi-Larginyl-poli [L--aspartic acid]) polimer (n+2)  (cytosol)
   Genes: WP_029972527.1

Other Amino Acid Metabolism
1. D amino acid oxidase (DALAOX), EC 1.4.3.3
   D-Alanine + H2O + O2 → Hydrogen peroxide + Ammonium + Pyruvate  (cytosol)
   Genes: WP_025977609.1
2. G glutamyltransferase (GTMLT), EC 2.3.2.2
   L-Alanine + Reduced glutathione → Cys-Gly + 5 L Glutamyl L alanine  (cytosol)
   Genes: WP_025978335.1 and WP_029972381.1

Riboflavin metabolism
1. GTP cyclohydrolase II (GTPCII)
   GTP + 3 H2O → Formate + 2 H+ + Diphosphate + 2 5 Diamino 6 hydroxy 4 5 phosphoribosylamino pyrimidine  (cytosol)
   Genes: WP_025977068.1
2. Diaminohydroxyphosphoribosylaminopyrimidine deaminase (DHPPDA)
   H+ + H2O + 2 5 Diamino 6 hydroxy 4 5 phosphoribosylamino pyrimidine → 5-Amino-6-(5'-phosphoribosylamino)uracil + Ammonium  (cytosol)
   Genes: WP_025977984.1

Fatty acid synthesis
1. Fatty acid biosynthesis (n-C20:0) (FASC200ACP)
   3 H+ + Malonyl-[acyl-carrier protein] + 2 Nicotinamide adenine dinucleotide phosphate - reduced + Octadecanoyl-ACP (n-C18:0ACP) → Acyl carrier protein + CO2 + H2O + 2 Nicotinamide adenine dinucleotide phosphate + Eicosanoyl-ACP (n-C20:0)  (cytosol)

Energy Metabolism
1. Quinon:iron(III) oxidoreductase (FERIRDe)
   2 Fe3+ [extracellular space] + Ubiquinol [cytosol] → 2 Fe2+ [extracellular space] + 2 H+ [extracellular space] + Ubiquinone [cytosol]
2. Succinate dehydrogenase cytochrome b (SUCD3)
   Flavin adenine dinucleotide reduced + Ubiquinone → Flavin adenine dinucleotide oxidized + Ubiquinol  (cytosol)
   Genes: WP_025977709.1

Galactose metabolism
1. Beta-glucuronidase (tryptophanyl) (GLCAASE3)
   H2O + Tryptophanyl-beta-D-glucuronide → D-Glucuronate + H+ + L-Tryptophan  (cytosol)
2. Glucuronosyltransferase (tryptophanyl) (GLCURT)
   L-Tryptophan + UDP-D-glucuronate ⇌ UDP + Tryptophanyl-beta-D-glucuronide  (cytosol)

Putative Transporters
1. 4-aminobutyrate/glutamate antiport (GLUABUTt7)
   4-Aminobutanoate [cytosol] + L-Glutamate [extracellular space] ⇌ L-Glutamate [cytosol] + 4-Aminobutanoate [extracellular space]

Glycerolipid metabolism
1. D-Glyceraldehyde dehydrogenase (GLYALDDr), EC 1.2.1.3
   D-Glyceraldehyde + H2O + Nicotinamide adenine dinucleotide → (R)-Glycerate + 2 H+ + Nicotinamide adenine dinucleotide - reduced  (cytosol)
   Genes: WP_025978260.1 or WP_082891419.1

Glutathione metabolism
1. Glutathione peridoxase (GTHPi), EC 1.11.1.9
   2 Reduced glutathione + Hydrogen peroxide → Oxidized glutathione + 2 H2O  (cytosol)
   Genes: WP_025977009.1
2. 5-Oxoproline amidohydrolase (ATP-hydrolysing) (ir) (OPAH), EC 3.5.2.9
   ATP + 2 H2O + 5-Oxoproline → ADP + L-Glutamate + H+ + Phosphate  (cytosol)

Pyrimidine metabolism
1. ITP:cytidine 5'-phosphotransferase (ITCY), EC 2.7.1.48
   Cytidine + ITP → CMP + H+ + IDP  (cytosol)
   Genes: WP_025977187.1
2. Uridine kinase (ITP:Uridine) (URIK3), EC 2.7.1.48
   ITP + Uridine → H+ + IDP + UMP  (cytosol)
   Genes: WP_025977187.1

Channel-type facilitator
1. Potassium transport out via proton antiport (Kt3r)
   Potassium [cytosol] + H+ [extracellular space] → H+ [cytosol] + Potassium [extracellular space]
   Genes: WP_025976952.1 or WP_025976954.1 or WP_025976955.1 or WP_051582068.1

Polyprenyl Metabolism
1. 2C-methyl-D-erythritol 2,4 cyclodiphosphate dehydratase (MECDPDH)
   2-C-methyl-D-erythritol 2,4-cyclodiphosphate + H+ → 1-hydroxy-2-methyl-2-(E)-butenyl 4-diphosphate + H2O  (cytosol)
   Genes: WP_025976911.1

Inositol phosphate metabolism
1. Myo Inositol 1 phosphate synthase (MI1PS), EC 5.5.1.4
   D-Glucose 6-phosphate → 1D-myo-Inositol 1-phosphate  (cytosol)

1 2 Propanediol Catabolism
1. Methylmalonate-semialdehyde dehydrogenase (propanol) (MMSAD2), EC 1.2.1.87
   Coenzyme A + Nicotinamide adenine dinucleotide + Propanal ⇌ H+ + Nicotinamide adenine dinucleotide - reduced + Propanoyl-CoA  (cytosol)
   Genes: WP_025978123.1

Inositol Metabolism
1. Methylmalonate-semialdehyde dehydrogenase (malonic semialdehyde) (MMSAD3), EC 1.2.1.27
   Coenzyme A + Malonate semialdehyde + Nicotinamide adenine dinucleotide → Acetyl-CoA + CO2 + Nicotinamide adenine dinucleotide - reduced  (cytosol)
   Genes: WP_025978123.1

Starch and sucrose metabolism
1. Maltose phosphorylase (MPL), EC 2.4.1.8
   Maltose + Phosphate → D-Glucose + Beta D Glucose 1 phosphate  (cytosol)
   Genes: WP_025977041.1

Other
1. Ammomnium proton dissociation (NH3c)
   H+ + Ammonia ⇌ Ammonium  (cytosol)
   Genes: none (spontaneous)

Biomass and maintenance functions
1. Nucleoside-triphosphatase (ATP) (NTP1), EC 3.6.4.9
   ATP + H2O → ADP + H+ + Phosphate  (cytosol)
   Genes: WP_025976350.1 or WP_025978541.1
2. ATP maintenance requirement (ATPM), EC 3.6.1.15, 3.6.1.3, 3.6.1.5
   ATP + H2O → ADP + H+ + Phosphate  (cytosol)
   Genes: none (spontaneous)

Aromatic Acid Breakdown
1. Phenylacetic acid transport via outer membrane porin (PACt1)
   Phenylacetic acid [extracellular space] ⇌ Phenylacetic acid [periplasm]
   Genes: WP_025977652.1

Respiration
1. Polyphosphate kinase (PPK2r)
   ATP + Diphosphate → ADP + Inorganic triphosphate  (cytosol)
   Genes: WP_025976735.1 or WP_025978505.1
2. Polyphosphate kinase (PPKr)
   ATP + Phosphate → ADP + Diphosphate  (cytosol)
   Genes: WP_025978505.1

Vitamin B6 metabolism
1. Pyridoxine oxidase (PYDXNO), EC 1.4.3.5
   O2 + Pyridoxine → Hydrogen peroxide + Pyridoxal  (cytosol)
   Genes: WP_029972495.1

Alternate Carbon source
1. Raffinose hydrolase (RAFHpp), EC 3.2.1.26
   H2O + Raffinose → D-Fructose + Melibiose  (periplasm)

Secondary transporters
1. D sorbitol transport in via proton symport (SBTt2)
   H+ [extracellular space] + D-Sorbitol [extracellular space] → H+ [cytosol] + D-Sorbitol [cytosol]
   Genes: WP_025976993.1

Alanine, aspartate and glutamate metabolism
1. Serine-pyruvate aminotransferase (SPTc), EC 2.6.1.51
   Pyruvate + L-Serine ⇌ L-Alanine + Hydroxypyruvate  (cytosol)

Oxidoreduction of electron transfer metabolites
1. Succinyl-coA reductase (NADPH) (SSCOARy), EC 1.2.1.76
   H+ + Nicotinamide adenine dinucleotide phosphate - reduced + Succinyl-CoA ⇌ Coenzyme A + Nicotinamide adenine dinucleotide phosphate + Succinic semialdehyde  (cytosol)
   Genes: WP_025977956.1

Cofactor and Prosthetic Group Metabolism
1. Hydrogen peroxide reductase (thioredoxin) (THIORDXi), EC 1.11.1.16
   Hydrogen peroxide + Reduced thioredoxin → 2 H2O + Oxidized thioredoxin  (cytosol)
   Genes: (WP_025976451.1 and WP_025977148.1) or (WP_025977148.1 and WP_025978019.1)

UREA CYCLE
1. Urease (UREA), EC 3.5.1.5
   2 H+ + H2O + Urea → CO2 + 2 Ammonium  (cytosol)

Xylan Metabolism
1. Xylanase (endo-acting) (extracellular) (XYL2e)
   H2O + Xylan (12 backbone units, 3 glcur side chain) → Xylan (4 backbone units, 1 glcur side chain) + Xylan (8 backbone units, 2 glcur side chain)  (extracellular space)
   Genes: WP_025978444.1
2. Xylanase (endo-acting) (extracellular) (XYLe)
   H2O + Xylan (8 backbone units, 2 glcur side chain) → 2 Xylan (4 backbone units, 1 glcur side chain)  (extracellular space)
   Genes: WP_025978444.1